Cholesterol metabolism in Seriola dumerili

Class: Steroid metabolism. Proteins placed by automatic annotation (unreviewed entries).

Member. Genes: ENSSDUG00000019771.1 (A0A3B4V9P6), ENSSDUG00000021841.1 (A0A3B4VH98)
  cholesterol(in) = cholesterol(out) [RHEA:39747]
Member: adrenodoxin-NADP(+) reductase (EC 1.18.1.6). Genes: ENSSDUG00000009034.1 (A0A3B4U1V5)
  2 reduced [adrenodoxin] + NADP(+) + H(+) = 2 oxidized [adrenodoxin] + NADPH [RHEA:42312]
Member: galactosylceramidase (EC 3.2.1.46); glucosylceramidase (EC 3.2.1.45). Genes: ENSSDUG00000006503.1 (A0A3B4TSX9)
  beta-D-glucosyl-N-(9Z-octadecenoyl)-sphing-4E-enine + cholesterol = N-(9Z-octadecenoyl)-sphing-4-enine + cholesteryl 3-beta-D-glucoside [RHEA:58324]
  a beta-D-galactosyl-(1<->1')-N-acylsphing-4-enine + cholesterol = cholesteryl 3-beta-D-galactoside + an N-acylsphing-4-enine [RHEA:70235]
  cholesteryl 3-beta-D-glucoside + H2O = cholesterol + D-glucose [RHEA:11956]
  1-(beta-D-galactosyl)-N-dodecanoylsphing-4-enine + cholesterol = cholesteryl 3-beta-D-galactoside + N-dodecanoylsphing-4-enine [RHEA:70255]
  a beta-D-galactosyl-(1<->1')-N-acylsphing-4-enine + H2O = D-galactose + an N-acylsphing-4-enine [RHEA:14297]
  a beta-D-glucosyl-(1<->1')-N-acylsphing-4-enine + cholesterol = cholesteryl 3-beta-D-glucoside + an N-acylsphing-4-enine [RHEA:58264]
  a beta-D-glucosyl-(1<->1')-N-acylsphing-4-enine + H2O = an N-acylsphing-4-enine + D-glucose [RHEA:13269]
  beta-D-glucosyl-(1<->1)-N-octadecanoylsphing-4-enine + cholesterol = cholesteryl 3-beta-D-glucoside + N-octadecanoylsphing-4-enine [RHEA:70311]
  beta-D-xylosyl-(1<->1')-N-(9Z-octadecenoyl)-sphing-4-enine + cholesterol = cholesteryl 3-beta-D-xyloside + N-(9Z-octadecenoyl)-sphing-4-enine [RHEA:70251]
  beta-D-glucosyl-N-octanoylsphing-4E-enine + cholesterol = N-octanoylsphing-4-enine + cholesteryl 3-beta-D-glucoside [RHEA:70303]
  beta-D-glucosyl-(1<->1')-N-(15Z-tetracosenoyl)-sphing-4-enine + cholesterol = N-(15Z-tetracosenoyl)-sphing-4-enine + cholesteryl 3-beta-D-glucoside [RHEA:70315]
  a beta-D-xylosyl-(1<->1')-N-acylsphing-4-enine + cholesterol = cholesteryl 3-beta-D-xyloside + an N-acylsphing-4-enine [RHEA:70239]
  beta-D-glucosyl-N-dodecanoylsphing-4-enine + cholesterol = N-dodecanoylsphing-4-enine + cholesteryl 3-beta-D-glucoside [RHEA:70307]
